# Lipid metabolism > lipid droplet-associated activities > dehydrogenase (STEROLEOSIN/SLO/HSD)

Organism: Aquilegia oxysepala
Source: MapMan bin assignment (PLAZA 5.0)

Genes assigned to this bin (3):
- Aqoxy5G03267
- Aqoxy3G01624
- Aqoxy5G03266

Identifier: 5.9.4
Parent bin: Lipid metabolism > lipid droplet-associated activities
